One subsystem of EMBL GEMs Geobacter bemidjiensis Bem, a genome-scale metabolic model of Geobacter bemidjiensis Bem: 14 reactions and 41 genes.
The model file names no subsystems; reactions are grouped by the subsystem or pathway that their identifiers have in BiGG, VMH, KEGG or MetaCyc, so a group may be only a fragment of its pathway.

reaction | equation | compartment | EC | gene rule | PMID
Calcium transport via ABC system | ATP [cytosol] + H2O [cytosol] + Calcium [extracellular space] -> ADP [cytosol] + Calcium [cytosol] + H+ [cytosol] + Phosphate [cytosol] | several | 3.6.3.8 | WP_012530671.1 | -
Formate dehydrogenase (quinone-8) (periplasm) | 2 H+ [cytosol] + Ubiquinone-8 [cytosol] + Formate [periplasm] -> Ubiquinol-8 [cytosol] + CO2 [periplasm] + H+ [periplasm] | several | - | WP_012530008.1 and WP_012530009.1 | -
Formate Dehydrogenase (menaquinone-8) (periplasm) | 2 H+ [cytosol] + Menaquinone 8 [cytosol] + Formate [periplasm] -> Menaquinol 8 [cytosol] + CO2 [periplasm] + H+ [periplasm] | several | - | WP_012530008.1 and WP_012530009.1 | -
Glucose dehydrogenase (ubiquinone-8 as acceptor) (periplasm) | Ubiquinone-8 [cytosol] + D-Glucose [periplasm] + H2O [periplasm] -> Ubiquinol-8 [cytosol] + D-Gluconate [periplasm] + H+ [periplasm] | several | - | WP_012531095.1 | -
Hydrogenase (ubiquinone-8: 2 protons) | 2 H+ [cytosol] + H2 [cytosol] + Ubiquinone-8 [cytosol] -> Ubiquinol-8 [cytosol] + 2 H+ [extracellular space] | several | - | WP_012531571.1 and WP_012531574.1 | -
Hydrogenase (ubiquinone-8: 2 protons) (periplasm) | 2 H+ [cytosol] + H2 [cytosol] + Ubiquinone-8 [cytosol] -> Ubiquinol-8 [cytosol] + 2 H+ [periplasm] | several | - | (WP_012531571.1 and WP_012531574.1) or (WP_012530416.1 and WP_012531571.1 and WP_012531573.1 and WP_012531574.1) | -
Hydrogenase (menaquinone8: 2 protons) (periplasm) | 2 H+ [cytosol] + H2 [cytosol] + Menaquinone 8 [cytosol] -> Menaquinol 8 [cytosol] + 2 H+ [periplasm] | several | - | (WP_012531571.1 and WP_012531574.1) or (WP_012530416.1 and WP_012531571.1 and WP_012531573.1 and WP_012531574.1) | -
Hydrogenase (Demethylmenaquinone-8: 2 protons) | 2-Demethylmenaquinone 8 [cytosol] + 2 H+ [cytosol] + H2 [cytosol] -> 2-Demethylmenaquinol 8 [cytosol] + 2 H+ [extracellular space] | several | 1.18.99.1 | WP_012531571.1 and WP_012531574.1 | -
Hydrogenase (Demethylmenaquinone-8: 2 protons) (periplasm) | 2-Demethylmenaquinone 8 [cytosol] + 2 H+ [cytosol] + H2 [cytosol] -> 2-Demethylmenaquinol 8 [cytosol] + 2 H+ [periplasm] | several | 1.18.99.1 | (WP_012531571.1 and WP_012531574.1) or (WP_012530416.1 and WP_012531571.1 and WP_012531573.1 and WP_012531574.1) | -
NADH dehydrogenase (menaquinone-8 & 3 protons) (periplasm) | 4 H+ [cytosol] + Menaquinone 8 [cytosol] + NADH [cytosol] -> Menaquinol 8 [cytosol] + NAD+ [cytosol] + 3 H+ [periplasm] | several | 1.6.5.3 | (WP_012528605.1 and WP_012528607.1 and WP_012528608.1 and WP_012528609.1 and WP_012528610.1 and WP_012528611.1 and WP_012528613.1 and WP_012528614.1 and WP_012528615.1 and WP_012528616.1 and WP_012528617.1 and WP_012528618.1) or (WP_012532339.1 and WP_012532340.1 and WP_012532341.1 and WP_012532342.1 and WP_012532343.1 and WP_012532344.1 and WP_012532345.1 and WP_012532346.1 and WP_012532347.1 and WP_012532348.1 and WP_012532349.1 and WP_012532350.1 and WP_012532351.1 and WP_012532352.1) | -
NADPH Quinone Reductase (Ubiquinone-8) | H+ + NADPH + Ubiquinone-8 -> NADP+ + Ubiquinol-8 | cytosol | - | WP_012529622.1 | -
NADPH Quinone Reductase (Menaquinone-8) | H+ + Menaquinone 8 + NADPH -> Menaquinol 8 + NADP+ | cytosol | - | WP_012529095.1 and WP_012529096.1 | -
QRr | H+ + NADPH + Ubiquinone -> NADP+ + Ubiquinol | cytosol | - | WP_012531740.1 | -
Thioredoxin reductase (NADPH) | H+ + NADPH + Oxidized thioredoxin -> NADP+ + Reduced thioredoxin | cytosol | 1.8.1.9 | WP_012528840.1 or WP_012531127.1 or WP_012532116.1 | -

Subsystem: Oxidative Phosphorylation